EMBL GEMs Aeromonas eucrenophila CECT 4224: Reactions with no subsystem
Organism: Aeromonas eucrenophila CECT 4224
20 reactions and 19 genes.

- NAD+ + 1-Propanol <=> H+ + NADH + Propanal in the cytosol. Alcohol dehydrogenase (propanol) (EC 1.1.1.202), encoded by WP_042642026.1.
- 4-Carboxymuconolactone => CO2 + H+ + 5-Oxo-4,5-dihydrofuran-2-acetate in the cytosol. 4 carboxymuconolactone decarboxylase (EC 4.1.1.44), no gene assigned.
- O-Acetyl-L-serine + Thiosulfate => Acetate + S-Sulfo-L-cysteine in the cytosol. CYSS2 (EC 2.5.1.47), encoded by WP_042642028.1.
- L-Homocysteine + L-Serine => H2O + L Cystathionine in the cytosol. Cystathionine b synthase, no gene assigned.
- H2O + L Cystathionine => 2-Oxobutanoate + L-Cysteine + Ammonium in the cytosol. Cystathionine g lyase, encoded by WP_042637965.1.
- 0.000215957 10-Formyltetrahydrofolate + 0.497466 L-Alanine + 0.000215957 S-Adenosyl-L-methionine + 0.286451 L-Arginine + 0.233442 L-Asparagine + 0.233442 L-Aspartate + 52.4155 ATP + 0.00504062 Calcium + 0.00504062 Chloride + 0.000557809 CoA + 9.68419e-05 Co2+ + 0.129292 CTP + 0.000686609 Cu2+ + 0.0886878 L-Cysteine + 0.0253397 DATP + 0.0261638 DCTP + 0.0261638 DGTP + 0.0253397 DTTP + 0.000215957 FAD + 0.00650293 Fe2+ + 0.00756142 Fe3+ + 0.254849 L-Glutamine + 0.254849 L-Glutamate + 0.59329 Glycine + 0.208303 GTP + 47.0666 H2O + 0.0917461 L-Histidine + 0.281354 L-Isoleucine + 0.189029 Potassium + 0.436303 L-Leucine + 0.332324 L-Lysine + 0.148832 L-Methionine + 0.00840103 Magnesium + 0.000215957 5,10-Methylenetetrahydrofolate + 0.000669178 Mn2+ + 9.68419e-05 Menaquinol 8 + 0.00177318 NAD+ + 0.000432883 NADP+ + 0.179414 L-Phenylalanine + 0.214074 L-Proline + 0.000215957 Pyridoxal 5'-phosphate + 0.000215957 Riboflavin + 0.208977 L-Serine + 0.004201 Sulfate + 0.000215957 5,6,7,8-Tetrahydrofolate + 0.000215957 Thiamine diphosphate + 0.245675 L-Threonine + 0.0550478 L-Tryptophan + 0.133541 L-Tyrosine + 0.0968419 Undecaprenyl-diphospho-N-acetylmuramoyl-(N-acetylglucosamine)-L-ala-D-glu-meso-2,6-diaminopimeloyl-D-ala-D-ala + 0.139553 UTP + 0.409798 L-Valine + 0.000330231 Zinc => 52.2462 ADP + 52.2462 H+ + 52.242 Phosphate + 0.749462 Diphosphate in the cytosol. Biomass reaction, no gene assigned.
- (S)-3-Hydroxydodecanoyl-CoA <=> H2O + Trans Dodec 2 enoyl CoA in the cytosol. 3 hydroxyacyl CoA dehydratase  3 hydroxydodecanoyl CoA, encoded by WP_042638556.1.
- H+ + NADPH + Flavodoxin (oxidized) - obsolete => NADP+ + Flavodoxin (reduced) - obsolete in the cytosol. Flavodoxin reductase (NADPH) (EC 1.19.1.1, 1.19.1.), encoded by (WP_033128681.1 and WP_042639084.1) or (WP_033129316.1 and WP_042643336.1) or (WP_042639084.1 and WP_042643664.1) or (WP_042643336.1 and WP_042644086.1).
- Glutaredoxin (oxidized) + 2 Reduced glutathione => Glutaredoxin (reduced) + Oxidized glutathione in the cytosol. Glutaredoxin reductase (EC 1.8.4.2), encoded by WP_033131583.1 or WP_042642206.1.
- (S)-2-Acetolactate + H+ + NADPH => (R)-2,3-Dihydroxy-3-methylbutanoate + NADP+ in the cytosol. Acetohydroxy acid isomeroreductase (EC 1.1.1.86), encoded by WP_042644688.1.
- 3-Oxohexanoyl-CoA + CoA => Acetyl-CoA + Butanoyl-CoA in the cytosol. 3-ketoacyl-CoA thiolase (EC 2.3.1.9), encoded by WP_042638441.1 or WP_042638454.1 or WP_042642627.1.
- Acetoacetyl-CoA + Acetyl-CoA + H2O => CoA + H+ + Hydroxymethylglutaryl CoA in the cytosol. Hydroxymethylglutaryl CoA synthase (ir) (EC 2.3.3.10), no gene assigned.
- 3-Oxooctanoyl-CoA + CoA => Acetyl-CoA + Hexanoyl-CoA (n-C6:0CoA) in the cytosol. 3-ketoacyl-CoA thiolase (EC 2.3.1.9), encoded by WP_042638441.1 or WP_042642627.1.
- 3-Oxodecanoyl-CoA + CoA => Acetyl-CoA + Octanoyl-CoA (n-C8:0CoA) in the cytosol. 3-ketoacyl-CoA thiolase (EC 2.3.1.9), encoded by WP_042638441.1 or WP_042642627.1.
- 3-Oxododecanoyl-CoA + CoA => Acetyl-CoA + Decanoyl-CoA (n-C10:0CoA) in the cytosol. 3-ketoacyl-CoA thiolase (EC 2.3.1.9), encoded by WP_042638441.1 or WP_042642627.1.
- 3-Oxotetradecanoyl-CoA + CoA => Acetyl-CoA + Dodecanoyl-CoA (n-C12:0CoA) in the cytosol. 3-ketoacyl-CoA thiolase (EC 2.3.1.9), encoded by WP_042638441.1 or WP_042642627.1.
- 3-Oxohexadecanoyl-CoA + CoA => Acetyl-CoA + Tetradecanoyl-CoA (n-C14:0CoA) in the cytosol. 3-ketoacyl-CoA thiolase (EC 2.3.1.9), encoded by WP_042638441.1 or WP_042642627.1.
- 3-Phospho-D-glycerate <=> D-Glycerate 2-phosphate in the cytosol. Phosphoglycerate mutase (EC 5.4.2.12), encoded by WP_042638159.1.
- D-Glucose 6-phosphate + H2O => D-Glucose + Phosphate in the cytosol. PPGKr (EC 3.1.3.9), encoded by WP_042644797.1.
- L-Glutamate + N-Succinyl-2-L-amino-6-oxoheptanedioate => 2-Oxoglutarate + N-Succinyl-LL-2,6-diaminoheptanedioate in the cytosol. Succinyldiaminopimelate transaminase (EC 2.6.1.17), encoded by WP_042643941.1.

Genes: WP_042642026.1, WP_042642028.1, WP_042637965.1, WP_042638556.1, WP_033128681.1, WP_042639084.1, WP_033129316.1, WP_042643336.1, WP_042643664.1, WP_042644086.1, WP_033131583.1, WP_042642206.1, WP_042644688.1, WP_042638441.1, WP_042638454.1, WP_042642627.1, WP_042638159.1, WP_042644797.1, WP_042643941.1